Viral carcinogenesis - Equus caballus (horse)
KEGG pathway ecb05203
Organism: Equus caballus (horse) (Eukaryotes > Animals > Mammals > Perissodactyla)
Derived from the reference map by orthology, which does not show that the pathway is active here.
Class: Human Diseases > Cancer: overview

There is a strong association between viruses and the development of human malignancies. We now know that at least six human viruses, Epstein-Barr virus (EBV), hepatitis B virus (HBV), hepatitis C virus (HCV), human papilloma virus (HPV), human T-cell lymphotropic virus (HTLV-1) and Kaposi's associated sarcoma virus (KSHV) contribute to 10-15% of the cancers worldwide. Via expression of many potent oncoproteins, these tumor viruses promote an aberrant cell-proliferation via modulating cellular cell-signaling pathways and escape from cellular defense system such as blocking apoptosis. Human tumor virus oncoproteins can also disrupt pathways that are necessary for the maintenance of the integrity of host cellular genome. Viruses that encode such activities can contribute to initiation as well as progression of human cancers.

[Interactions and regulation (reference wiring, genes placed by orthology)]
- Key: -> activation, -| inhibition, => induced expression, =| repressed expression, --- binding, -+- dissociation, ..> indirect effect, -/- lost interaction, ... state change.
- MDM2 -| TP53
- EP300/CREBBP -| TP53
- PSMC1 -| RB1

[Genes]
- PKM (100063687): pyruvate kinase PKM isoform M2 [K00873; EC 2.7.1.40]
- PIK3CD (100051623): phosphatidylinositol 4,5-bisphosphate 3-kinase catalytic subunit delta isoform isoform X1 [K00922; EC 2.7.1.153]
- PIK3CB (100051753): phosphatidylinositol 4,5-bisphosphate 3-kinase catalytic subunit beta isoform [K00922; EC 2.7.1.153]
- PIK3CA (100058141): phosphatidylinositol 4,5-bisphosphate 3-kinase catalytic subunit alpha isoform isoform X1 [K00922; EC 2.7.1.153]
- CDK1 (100072299): cyclin-dependent kinase 1 [K02087; EC 2.7.11.22, 2.7.11.23]
- CDK4 (100051005): cyclin-dependent kinase 4 isoform X2 [K02089; EC 2.7.11.22]
- CDK6 (100061625): cyclin-dependent kinase 6 isoform X1 [K02091; EC 2.7.11.22]
- ATP6V0D2 (100049996): V-type proton ATPase subunit d 2 isoform X1 [K02146]
- ATP6V0D1 (100053316): V-type proton ATPase subunit d 1 [K02146]
- BAD (100055447): bcl2-associated agonist of cell death [K02158]
- BAX (100054674): apoptosis regulator BAX isoform X1 [K02159]
- CASP3 (100034083): caspase-3 [K02187; EC 3.4.22.56]
- CDK2 (100051790): cyclin-dependent kinase 2 isoform X2 [K02206; EC 2.7.11.22]
- CHEK1 (100064353): serine/threonine-protein kinase Chk1 [K02216; EC 2.7.11.1]
- POLB (100050102): DNA polymerase beta [K02330; EC 2.7.7.7, 4.2.99.-]
- NFKB1 (100067894): nuclear factor NF-kappa-B p105 subunit isoform X4 [K02580]
- PIK3R1 (100050227): phosphatidylinositol 3-kinase regulatory subunit alpha isoform X3 [K02649]
- PIK3R3 (100052122): phosphatidylinositol 3-kinase regulatory subunit gamma isoform X1 [K02649]
- PIK3R2 (100146348): phosphatidylinositol 3-kinase regulatory subunit beta [K02649]
- HRAS (100055481): GTPase HRas isoform X1 [K02833]
- PSMC1 (100062573): 26S proteasome regulatory subunit 4 [K03062]
- TBP (100049846): TATA-box-binding protein [K03120]
- TBPL1 (100067729): TATA box-binding protein-like protein 1 [K03120]
- GTF2A1 (100059967): transcription initiation factor IIA subunit 1 isoform X1 [K03122]
- GTF2A1L (100534009): TFIIA-alpha and beta-like factor [K03122]
- GTF2A2 (100630597): transcription initiation factor IIA subunit 2 [K03123]
- GTF2B (100052202): transcription initiation factor IIB [K03124]
- GTF2E1 (100060927): general transcription factor IIE subunit 1 [K03136]
- GTF2E2 (100058323): transcription initiation factor IIE subunit beta [K03137]
- GTF2H1 (100056980): general transcription factor IIH subunit 1 [K03141]
- 100073305: general transcription factor IIH subunit 2 [K03142]
- GTF2H3 (100059174): general transcription factor IIH subunit 3 [K03143]
- GTF2H4 (100630479): general transcription factor IIH subunit 4 [K03144]
- LTBR (100059650): tumor necrosis factor receptor superfamily member 3 isoform X2 [K03159]
- TRADD (100065824): tumor necrosis factor receptor type 1-associated DEATH domain protein isoform X1 [K03171]
- TRAF1 (100067681): TNF receptor-associated factor 1 isoform X2 [K03172]
- TRAF2 (100068006): TNF receptor-associated factor 2 isoform X1 [K03173; EC 2.3.2.27]
- TRAF3 (100055110): TNF receptor-associated factor 3 [K03174]
- CDC20 (100053348): cell division cycle protein 20 homolog [K03363]
- SKP2 (100053697): S-phase kinase-associated protein 2 isoform X1 [K03875]
- LOC100060505 (100060505): complement C3-like [K03990]
- LOC100060539 (100060539): complement C3 [K03990]
- CCR3 (100065437): C-C chemokine receptor type 3 [K04178]
- CCR4 (100056549): C-C chemokine receptor type 4 [K04179]
- CCR5 (100048935): C-C chemokine receptor type 5 [K04180]
- CCR8 (100055409): C-C chemokine receptor type 8 [K04183]
- PRKACB (100052828): cAMP-dependent protein kinase catalytic subunit beta isoform X1 [K04345; EC 2.7.11.11]
- PRKACA (100064302): cAMP-dependent protein kinase catalytic subunit alpha isoform X3 [K04345; EC 2.7.11.11]
- GRB2 (100051866): growth factor receptor-bound protein 2 [K04364]
- MAPK1 (100057701): mitogen-activated protein kinase 1 isoform X2 [K04371; EC 2.7.11.24]
- MAPK3 (100066173): mitogen-activated protein kinase 3 [K04371; EC 2.7.11.24]
- ATF4 (100070334): cyclic AMP-dependent transcription factor ATF-4 [K04374]
- SRF (100055059): serum response factor [K04378]
- RAC1 (100061732): ras-related C3 botulinum toxin substrate 1 isoform X1 [K04392]
- CDC42 (100058188): cell division control protein 42 homolog [K04393]
- CASP8 (100066502): caspase-8 [K04398; EC 3.4.22.61]
- MAPKAPK2 (100055510): LOW QUALITY PROTEIN: MAP kinase-activated protein kinase 2 [K04443; EC 2.7.11.1]
- 102147500: MAP kinase-activated protein kinase 2 [K04443; EC 2.7.11.1]
- JUN (100067469): transcription factor AP-1 [K04448]
- ATF2 (100053304): cyclic AMP-dependent transcription factor ATF-2 isoform X1 [K04450]
- TP53 (100062044): cellular tumor antigen p53 [K04451]
- NFKB2 (100069984): nuclear factor NF-kappa-B p100 subunit isoform X1 [K04469]
- EP300 (100055626): histone acetyltransferase p300 isoform X2 [K04498; EC 2.3.1.48]
- CREBBP (100069613): CREB-binding protein isoform X1 [K04498; EC 2.3.1.48]
- CCND1 (102149114): G1/S-specific cyclin-D1 [K04503]
- RHOA (100053343): transforming protein RhoA [K04513]
- RBL1 (100069786): retinoblastoma-like protein 1 isoform X1 [K04681]
- CDKN2B (100034122): cyclin-dependent kinase 4 inhibitor B [K04685]
- STAT3 (100034011): signal transducer and activator of transcription 3 [K04692]
- IRF9 (100051589): interferon regulatory factor 9 isoform X1 [K04693]
- NFKBIA (100058000): NF-kappa-B inhibitor alpha [K04734]
- RELA (100057483): transcription factor p65 [K04735]
- IL6ST (100051700): interleukin-6 receptor subunit beta precursor [K05060]
- IRF3 (100055868): interferon regulatory factor 3 isoform X2 [K05411]
- ACTN1 (100053070): alpha-actinin-1 isoform X1 [K05699]
- ACTN4 (100066343): alpha-actinin-4 isoform X1 [K05699]
- SRC (100069870): proto-oncogene tyrosine-protein kinase Src isoform X1 [K05704; EC 2.7.10.2]
- PXN (100053811): paxillin isoform X1 [K05760]
- GSN (100034186): gelsolin [K05768]
- SCIN (100052612): adseverin [K05768]
- LYN (100053129): tyrosine-protein kinase Lyn isoform X1 [K05854; EC 2.7.10.2]
- SYK (100063383): tyrosine-protein kinase SYK isoform X3 [K05855; EC 2.7.10.2]
- CREB1 (100066388): cyclic AMP-responsive element-binding protein 1 [K05870]
- RBPJ (100055547): recombining binding protein suppressor of hairless [K06053]
- RBPJL (100070913): recombining binding protein suppressor of hairless-like protein [K06053]
- KAT2A (100053057): histone acetyltransferase KAT2A isoform X2 [K06062; EC 2.3.1.48]
- KAT2B (100061976): histone acetyltransferase KAT2B isoform X3 [K06062; EC 2.3.1.48]
- SNW1 (100059578): SNW domain-containing protein 1 [K06063]
- HDAC1 (100070281): histone deacetylase 1 [K06067; EC 3.5.1.98]
- HDAC2 (100072578): histone deacetylase 2 [K06067; EC 3.5.1.98]
- RB1 (100057080): retinoblastoma-associated protein isoform X1 [K06618]
- 100146270: cyclin-dependent kinase inhibitor 2A [K06621]
- CDKN1B (111773925): cyclin-dependent kinase inhibitor 1B [K06624]
- CDKN1A (100064022): cyclin-dependent kinase inhibitor 1 [K06625]
- CCNE1 (100053882): G1/S-specific cyclin-E1 [K06626]
- CCNE2 (100055302): G1/S-specific cyclin-E2 isoform X1 [K06626]
- CCNA2 (100072219): cyclin-A2 [K06627]
- CCNA1 (100147188): cyclin-A1 [K06627]
- YWHAE (100059962): 14-3-3 protein epsilon isoform X1 [K06630]
- MDM2 (100052084): E3 ubiquitin-protein ligase Mdm2 isoform X1 [K06643; EC 2.3.2.27]
- MAD1L1 (100058904): mitotic spindle assembly checkpoint protein MAD1 isoform X1 [K06679]
- EQMHCB2 (100034210): MHC class I heavy chain precursor [K06751]
- EQMHCC1 (100034211): MHC class I heavy chain precursor [K06751]
- MHCB3 (100034212): MHC class I heavy chain precursor [K06751]
- 100049798: class I histocompatibility antigen, Gogo-OKO alpha chain isoform X12 [K06751]
- 100050473: class I histocompatibility antigen, Gogo-B*0103 alpha chain isoform X1 [K06751]
- EQMCE1 (100050550): MHC class I antigen 3.7 precursor [K06751]
- 100050706: saoe class I histocompatibility antigen, A alpha chain isoform X1 [K06751]
- 100051657: 7-51 putative nonclassical MHC class I antigen precursor [K06751]
- 100053918: HLA class I histocompatibility antigen, B-46 alpha chain isoform X2 [K06751]
- 100054114: HLA class I histocompatibility antigen, alpha chain G isoform X1 [K06751]
- 100054397: saoe class I histocompatibility antigen, A alpha chain [K06751]
- 100054448: HLA class I histocompatibility antigen, alpha chain G isoform X3 [K06751]
- 100056062: MHC class I antigen 9.2 precursor [K06751]
- 100056099: HLA class I histocompatibility antigen, alpha chain G isoform X1 [K06751]
- 100056182: HLA class I histocompatibility antigen, B-40 alpha chain isoform X1 [K06751]
- 100056231: saoe class I histocompatibility antigen, A alpha chain-like [K06751]
- 100056309: HLA class I histocompatibility antigen, B-15 alpha chain-like [K06751]
- MHCX1 (100056391): MHC class I antigen 3.5 precursor [K06751]
- 100057920: HLA class I histocompatibility antigen, Cw-12 alpha chain isoform X2 [K06751]
- 100059994: HLA class I histocompatibility antigen, B-15 alpha chain isoform X1 [K06751]
- 100060096: H-2 class I histocompatibility antigen, Q9 alpha chain-like [K06751]
- IKBKG (100058432): NF-kappa-B essential modulator [K07210]
- 100051785: LOW QUALITY PROTEIN: GTPase KRas-like [K07827]
- KRAS (100064473): GTPase KRas isoform X1 [K07827]
- NRAS (100059469): GTPase NRas [K07828]
- RASA2 (100063323): ras GTPase-activating protein 2 isoform X1 [K08053]
- HPN (100058873): serine protease hepsin isoform X1 [K08665; EC 3.4.21.106]
- CREB5 (100054803): cyclic AMP-responsive element-binding protein 5 isoform X1 [K09047]
- CREB3L1 (100057002): cyclic AMP-responsive element-binding protein 3-like protein 1 isoform X1 [K09048]
- CREB3L4 (100062307): cyclic AMP-responsive element-binding protein 3-like protein 4 isoform X1 [K09048]
- CREB3L3 (100063153): cyclic AMP-responsive element-binding protein 3-like protein 3 [K09048]
- CREB3L2 (100064828): cyclic AMP-responsive element-binding protein 3-like protein 2 [K09048]
- CREB3 (100067794): LOW QUALITY PROTEIN: cyclic AMP-responsive element-binding protein 3 [K09048]
- ATF6B (100059348): cyclic AMP-dependent transcription factor ATF-6 beta isoform X1 [K09049]
- REL (100065217): proto-oncogene c-Rel isoform X1 [K09254]
- IRF7 (100055087): interferon regulatory factor 7 isoform X6 [K09447]
- DNAJA3 (100066092): DnaJ homolog subfamily A member 3 [K09504]
- TRAF5 (100055119): TNF receptor-associated factor 5 [K09849]
- PMAIP1 (100629496): phorbol-12-myristate-13-acetate-induced protein 1 [K10131]
- CCND2 (100051150): G1/S-specific cyclin-D2 [K10151]
- CCND3 (100066590): G1/S-specific cyclin-D3 isoform X3 [K10152]
- UBE3A (100050725): ubiquitin-protein ligase E3A isoform X1 [K10587; EC 2.3.2.26]
- DDB1 (100059606): DNA damage-binding protein 1 [K10610]
- UBR4 (100071944): E3 ubiquitin-protein ligase UBR4 isoform X9 [K10691; EC 2.3.2.27]
- JAK1 (100054008): tyrosine-protein kinase JAK1 isoform X1 [K11217; EC 2.7.10.2]
- JAK3 (100147451): tyrosine-protein kinase JAK3 isoform X1 [K11218; EC 2.7.10.2]
- STAT5A (100052904): signal transducer and activator of transcription 5A isoform X1 [K11223]
- STAT5B (100052954): signal transducer and activator of transcription 5B isoform X3 [K11224]
- H2BC17 (100052568): histone H2B type 2-E [K11252]
- H2BC1 (100052703): histone H2B type 1-A [K11252]
- H2BC15 (100052889): histone H2B type 1-N [K11252]
- H2BC3 (100053156): histone H2B type 1-B [K11252]
- H2BC13 (100053181): LOW QUALITY PROTEIN: putative histone H2B type 2-D [K11252]
- H2BC12 (100053279): histone H2B type 1-K [K11252]
- H2BC11 (100053472): histone H2B type 1-J [K11252]
- H2BC4 (100053499): histone H2B type 1 [K11252]
- H2BC5 (100053645): histone H2B type 1-M [K11252]
- H2BC6 (100053695): histone H2B type 1 [K11252]
- H2BC8 (100053847): histone H2B type 1 [K11252]
- H2BC20 (100053968): histone H2B type 2-E [K11252]
- H2BW4 (100053978): late histone H2B.L4-like [K11252]
- H2BC19 (100054015): histone H2B type 2-E [K11252]
- H2BW2 (100054123): late histone H2B.L4-like [K11252]
- H2BC25 (100054193): histone H2B type 2-E-like [K11252]
- H2BC21 (100054211): histone H2B type 2-E [K11252]
- H2BC10 (100054473): histone H2B type 1 [K11252]
- H2BC18 (100059737): histone H2B type 2-F [K11252]
- H2BC27 (100060980): histone H2B type 3-A [K11252]
- H2BC16 (100062934): histone H2B type 2-E [K11252]
- H2BC7 (100068222): histone H2B type 1 [K11252]
- H2BC9 (100068321): histone H2B type 1-L [K11252]
- H2BL1 (100073295): histone H2B subacrosomal variant [K11252]
- LOC100147687 (100147687): histone H2B-like [K11252]
- H2BC26 (102150902): histone H2B type 3-B [K11252]
- H2BK1 (102150908): late histone H2B.L4-like [K11252]
- H2BW1 (111771477): late histone H2B.L4-like [K11252]
- 111772364: late histone H2B.L4-like [K11252]
- LOC111772365 (111772365): late histone H2B.L4-like [K11252]
- H4C13 (100052511): histone H4 [K11254]
- H4C1 (100053018): histone H4 [K11254]
- H4C3 (100053403): histone H4 [K11254]
- H4C14 (100054164): histone H4 [K11254]
- H4C15 (100054253): LOW QUALITY PROTEIN: histone H4 [K11254]
- H4C7 (100054332): histone H4 [K11254]
- H4C8 (100054521): histone H4 [K11254]
- H4C16 (100063835): histone H4 [K11254]
- H4C11 (100630823): histone H4 [K11254]
- H4C2 (102148494): histone H4-like [K11254]
- H4C4 (106782239): histone H4 [K11254]
- H4C9 (106782250): histone H4 [K11254]
- HDAC3 (100061405): histone deacetylase 3 [K11404; EC 3.5.1.98]
- HDAC8 (100052401): histone deacetylase 8 isoform X1 [K11405; EC 3.5.1.98]
- HDAC5 (100051252): histone deacetylase 5 isoform X1 [K11406; EC 3.5.1.98]
- HDAC4 (100067014): histone deacetylase 4 isoform X1 [K11406; EC 3.5.1.98]
- HDAC6 (100062208): histone deacetylase 6 isoform X1 [K11407; EC 3.5.1.98]
- HDAC7 (100050617): histone deacetylase 7 isoform X4 [K11408; EC 3.5.1.98]
- HDAC9 (106780857): histone deacetylase 9 isoform X1 [K11409; EC 3.5.1.98]
- HDAC11 (100055240): histone deacetylase 11 isoform X1 [K11418; EC 3.5.1.98]
- DDX3X (100058480): ATP-dependent RNA helicase DDX3X isoform X1 [K11594; EC 5.6.2.7]
- CHD4 (100059817): chromodomain-helicase-DNA-binding protein 4 isoform X1 [K11643; EC 5.6.2.-]
- USP7 (100057484): ubiquitin carboxyl-terminal hydrolase 7 isoform X1 [K11838; EC 3.4.19.12]
- DLG1 (100060094): disks large homolog 1 isoform X1 [K12076]
- EGR2 (100062890): E3 SUMO-protein ligase EGR2 isoform X2 [K12496]
- EGR3 (100057675): early growth response protein 3 isoform X1 [K12497]
- HNRNPK (100052735): heterogeneous nuclear ribonucleoprotein K [K12886]
- BAK1 (100061755): bcl-2 homologous antagonist/killer [K14021]
- VDAC3 (100050036): voltage-dependent anion-selective channel protein 3 [K15041]
- VAC14 (100054657): protein VAC14 homolog isoform X2 [K15305]
- RANBP1 (100050559): ran-specific GTPase-activating protein isoform X1 [K15306]
- SP100 (100630207): nuclear body protein SP140-like protein isoform X1 [K15413]
- SND1 (100056692): staphylococcal nuclease domain-containing protein 1 [K15979]
- MRPS18B (100051230): 28S ribosomal protein S18b, mitochondrial isoform X1 [K16174]
- SCRIB (100063454): protein scribble homolog isoform X1 [K16175]
- EIF2AK2 (100147679): interferon-induced, double-stranded RNA-activated protein kinase [K16195; EC 2.7.11.1]
- YWHAZ (100056060): 14-3-3 protein zeta/delta [K16197]
- YWHAB (100056084): 14-3-3 protein beta/alpha [K16197]
- YWHAQ (100057123): 14-3-3 protein theta [K16197]
- YWHAG (100059731): 14-3-3 protein gamma [K16198]
- YWHAH (100062878): 14-3-3 protein eta [K16198]
- RBL2 (100060431): retinoblastoma-like protein 2 isoform X2 [K16332]
- HDAC10 (100146361): histone deacetylase 10 isoform X4 [K18671; EC 3.5.1.98]
